Chromatin organisation > DNA methylation > RNA-directed DNA methylation (RdDM) pathway > DNA methylation accessory complex (DDR) > component RDM1
Magnolia biondii, MapMan bin assignment (PLAZA 5.0)

Identifier: 12.5.1.14.3
Parent bin: Chromatin organisation > DNA methylation > RNA-directed DNA methylation (RdDM) pathway > DNA methylation accessory complex (DDR)

Genes assigned to this bin (1):
- MBI11_g32998_MAGBIO
